Organism: Quercus lobata
Source: MapMan bin assignment (PLAZA 5.0)

Genes assigned to this bin (2):
- LOC115953966 (guanine nucleotide-binding protein-like NSN1)
- LOC115971959 (guanine nucleotide-binding protein-like NSN1)

MapMan bin: Protein biosynthesis > ribosome biogenesis > large ribosomal subunit (LSU) > LSU processome > pre-60S ribosomal subunit nuclear assembly > regulatory GTPase (NUG1/NSN1)
Identifier: 17.1.2.2.1.9
Parent bin: Protein biosynthesis > ribosome biogenesis > large ribosomal subunit (LSU) > LSU processome > pre-60S ribosomal subunit nuclear assembly
